2666100.4 (emmamglass/Bacterial_Pathogens_GENRE_Database): Inositol phosphate metabolism
Organism: Neisseria brasiliensis
5 reactions and 3 genes.
The model file names no subsystems; reactions are grouped by the subsystem or pathway that their identifiers have in BiGG, VMH, KEGG or MetaCyc, so a group may be only a fragment of its pathway.
The model names genes by KEGG entries, such as nbl:GJV52_12380. These are probably homologs, not this organism's own genes.

1. scyllo-inositol:NADP+ oxidoreductase, EC 1.1.1.-, 1.1.1.371
   scyllo-Inositol + NADP <-> 2-Inosose + NADPH + H+  (cytosol)
   Genes: nbl:GJV52_12380

2. 1D-myo-Inositol 4-phosphate phosphohydrolase, EC 3.1.3.25
   Inositol 4-phosphate + H2O -> Phosphate + L-Inositol  (cytosol)
   Genes: nbl:GJV52_10790 or nbl:GJV52_07295

3. CDPdiacylglycerol:myo-inositol 3-phosphatidyltransferase, EC 2.7.8.11
   L-Inositol + CDP-diacylglycerol <-> 1-Phosphatidyl-myo-inositol + CMP + H+  (cytosol)

4. 1-Phosphatidyl-D-myo-inositol inositolphosphohydrolase, EC 3.1.4.3, 4.6.1.13
   1-Phosphatidyl-myo-inositol + H2O <-> H+ + Inositol 1-phosphate + 1,2-Diacyl-sn-glycerol  (cytosol)

5. 1D-myo-Inositol 1-phosphate phosphohydrolase, EC 3.1.3.25
   Inositol 1-phosphate + H2O -> L-Inositol + Phosphate  (cytosol)
   Genes: nbl:GJV52_10790 or nbl:GJV52_07295

Genes: nbl:GJV52_12380, nbl:GJV52_10790, nbl:GJV52_07295